MapMan bin: RNA processing > pre-RNA group-I/-II intron splicing > other RNA splicing factor activities > RNA splicing factor *(cPTH )
Species: Solanum tuberosum
Database: MapMan bin assignment (Mercator4 v7, UniTato)
Identifier: 15.2.5.2
Parent bin: RNA processing > pre-RNA group-I/-II intron splicing > other RNA splicing factor activities

Genes assigned to this bin (1):
- Soltu.DM.12G012380
